One subsystem of EMBL GEMs Streptococcus ictaluri 707 05, a genome-scale metabolic model of Streptococcus ictaluri 707 05: 6 reactions and 5 genes.
The model file names no subsystems; reactions are grouped by the subsystem or pathway that their identifiers have in BiGG, VMH, KEGG or MetaCyc, so a group may be only a fragment of its pathway.

- L-Histidine -> Ammonium + Urocanate in the cytosol. Histidase r (EC 4.3.1.3), encoded by WP_008090107.1.
- H2O + Urocanate -> 4-Imidazolone-5-propanoate in the cytosol. Urocanase (EC 4.2.1.49), encoded by WP_008090159.1.
- H2O + 4-Imidazolone-5-propanoate -> H+ + N-Formimidoyl-L-glutamate in the cytosol. Imidazolonepropionase (EC 3.5.2.7), no gene assigned.
- H+ + H2O + N-Formimidoyl-L-glutamate -> L-Glutamate + Formamide in the cytosol. Formimidoylglutamase (EC 3.5.3.8), encoded by WP_008090179.1.
- H2O + N-Formyl-L-glutamate -> Formate + L-Glutamate + 2 H+ in the cytosol. N-Formyl-L-glutamate amidohydrolase (EC 3.5.1.68), no gene assigned.
- ATP + Alpha-D-Ribose 5-phosphate <-> AMP + H+ + 5-Phospho-alpha-D-ribose 1-diphosphate in the cytosol. Phosphoribosylpyrophosphate synthetase (EC 2.7.6.1), encoded by WP_008089072.1 or WP_008090013.1.

Subsystem: Histidine metabolism